MapMan bin: Lipid metabolism > fatty acid biosynthesis > acetyl-CoA carboxylation > polymeric acetyl-CoA carboxylase complex > BC-BCCP-BADC subcomplex > regulatory subunit (BADC)
Species: Ananas comosus
Database: MapMan bin assignment (PLAZA 5.0)
Identifier: 5.1.3.2.3.3
Parent bin: Lipid metabolism > fatty acid biosynthesis > acetyl-CoA carboxylation > polymeric acetyl-CoA carboxylase complex > BC-BCCP-BADC subcomplex

Genes assigned to this bin (2):
- Aco005822
- LOC109724503 (biotin carboxyl carrier protein of acetyl-CoA carboxylase)
